Nicotine biosynthesis in Sesamum indicum

Class: Alkaloid biosynthesis. Proteins placed by automatic annotation (unreviewed entries).

Member: nicotinate-nucleotide diphosphorylase (carboxylating) (EC 2.4.2.19). Genes: LOC105160120 (A0A6I9SZ54)
  nicotinate beta-D-ribonucleotide + CO2 + diphosphate = quinolinate + 5-phospho-alpha-D-ribose 1-diphosphate + 2 H(+) [RHEA:12733]
